Clusters of the STRING functional association network
Organism: Daphnia magna
Each line gives the genes, then the name.

APZ42_013664, APZ42_024426, APZ42_021634, APZ42_027116, APZ42_015302, APZ42_011062, APZ42_003308, APZ42_000020, APZ42_032414, APZ42_029281, APZ42_027885, APZ42_027197, APZ42_027337, APZ42_024063, APZ42_021683, APZ42_018343 -> Mixed, incl. Regulation of transcriptional start site selection at RNA polymerase II promoter, and Virion
APZ42_013664, APZ42_024426, APZ42_021634, APZ42_027116, APZ42_000020, APZ42_029281, APZ42_027885, APZ42_027197, APZ42_027337, APZ42_021683, APZ42_018343 -> Mixed, incl. Regulation of transcriptional start site selection at RNA polymerase II promoter, and Lupus La protein
APZ42_013664, APZ42_000020, APZ42_029281, APZ42_027885, APZ42_021683 -> Regulation of transcriptional start site selection at RNA polymerase II promoter
APZ42_024426, APZ42_021634, APZ42_027116, APZ42_027337, APZ42_018343 -> Mixed, incl. AAA domain, and Regulation of transcriptional start site selection at RNA polymerase II promoter
APZ42_014945, APZ42_015796, APZ42_011338, APZ42_030649, APZ42_016759 -> Amyloid-beta binding, and GAT domain
APZ42_026673, APZ42_016659, APZ42_024804, APZ42_012666, APZ42_033253, APZ42_021341, APZ42_014755, APZ42_014609, APZ42_011581, APZ42_000453, APZ42_026665, APZ42_026175 -> Mixed, incl. U2AF complex, and Regulation of transcriptional start site selection at RNA polymerase II promoter
APZ42_016659, APZ42_014755, APZ42_014609, APZ42_011581, APZ42_026665 -> U2AF complex, and poly(A) binding
APZ42_029134, APZ42_011797, APZ42_028252, APZ42_026363, APZ42_020053 -> Mixed, incl. RNA-binding protein Musashi homologue, RNA recognition motif 2, and Paraneoplastic encephalomyelitis antigen
APZ42_018005, APZ42_020755, APZ42_022763, APZ42_018033, APZ42_028622, APZ42_031329, APZ42_011579, APZ42_031880, APZ42_028676, APZ42_031763, APZ42_025113, APZ42_033979, APZ42_015853, EOG090X0HU3, APZ42_012800, APZ42_011505, APZ42_013176, APZ42_023090, APZ42_020715, APZ42_033653, APZ42_020992, APZ42_015496, APZ42_013106, APZ42_012150, APZ42_011196, APZ42_011037, APZ42_032323, APZ42_031594, APZ42_025269, APZ42_021257, APZ42_020217, APZ42_019656, APZ42_017350, APZ42_017009, APZ42_016309, APZ42_016352 -> mRNA 3-end processing, and Nuclear-transcribed mRNA catabolic process, nonsense-mediated decay
APZ42_018033, APZ42_028622, APZ42_031880, APZ42_028676, APZ42_033979, EOG090X0HU3, APZ42_011505, APZ42_013176, APZ42_023090, APZ42_013106, APZ42_012150, APZ42_011196, APZ42_011037, APZ42_031594, APZ42_019656, APZ42_017350, APZ42_017009, APZ42_016309, APZ42_016352 -> Nuclear-transcribed mRNA catabolic process, nonsense-mediated decay, and Regulation of transposition, DNA-mediated
APZ42_031880, APZ42_028676, APZ42_033979, EOG090X0HU3, APZ42_011505, APZ42_023090, APZ42_012150, APZ42_011037, APZ42_031594, APZ42_017009, APZ42_016309, APZ42_016352 -> Mixed, incl. Exon-exon junction complex, and ASAP complex
APZ42_033979, APZ42_011505, APZ42_023090, APZ42_012150, APZ42_011037, APZ42_017009, APZ42_016309 -> Exon-exon junction complex, and Double-stranded DNA helicase activity
APZ42_018033, APZ42_028622, APZ42_013176, APZ42_013106, APZ42_011196, APZ42_019656, APZ42_017350 -> Nuclear-transcribed mRNA catabolic process, nonsense-mediated decay
APZ42_018005, APZ42_020755, APZ42_022763, APZ42_031329, APZ42_011579, APZ42_031763, APZ42_025113, APZ42_015853, APZ42_012800, APZ42_033653, APZ42_020992, APZ42_015496, APZ42_032323, APZ42_025269, APZ42_021257, APZ42_020217 -> Mixed, incl. Transcription export complex, and Nuclear cap binding complex
APZ42_020755, APZ42_022763, APZ42_031329, APZ42_025113, APZ42_015853, APZ42_012800, APZ42_033653, APZ42_020992, APZ42_015496, APZ42_025269 -> Transcription export complex, and poly(A)+ mRNA export from nucleus
APZ42_020755, APZ42_022763, APZ42_025113, APZ42_033653, APZ42_015496 -> THO complex part of transcription export complex
APZ42_025380, APZ42_015040, APZ42_014950, APZ42_012508, APZ42_011731, APZ42_008587, APZ42_030183, APZ42_030023, APZ42_029028, APZ42_026401, APZ42_025382, APZ42_025326, APZ42_023248, APZ42_022330, APZ42_020171, APZ42_019416, APZ42_018752 -> Mixed, incl. DAP12 signaling, and Protein Spire
APZ42_018005, APZ42_011579, APZ42_031763, APZ42_021257, APZ42_020217 -> Nuclear cap binding complex, and snRNA transport
APZ42_028328, EOG090X07CE, APZ42_013212, APZ42_023527, APZ42_018616, APZ42_027422, APZ42_020792, APZ42_021691, APZ42_032550, APZ42_019444, APZ42_020916, APZ42_033897, APZ42_027380 -> Mixed, incl. Double-stranded RNA binding, and OCRE domain
APZ42_028328, APZ42_023527, APZ42_018616, APZ42_020792, APZ42_020916, APZ42_027380 -> G-patch domain, and Regulation of mitotic DNA damage checkpoint
APZ42_013212, APZ42_027422, APZ42_021691, APZ42_019444, APZ42_033897 -> DZF domain, and lncRNA binding
APZ42_025380, APZ42_008587, APZ42_030183, APZ42_029028, APZ42_026401, APZ42_025382, APZ42_023248, APZ42_022330, APZ42_020171, APZ42_019416, APZ42_018752 -> Mixed, incl. Positive regulation of actin cytoskeleton reorganization, and Protein Spire
APZ42_024546, APZ42_030794, APZ42_015355, EOG090X0ARU, APZ42_014195, EOG090X0IKX, APZ42_022149, APZ42_016044, APZ42_014289, APZ42_007388, APZ42_016881 -> Mixed, incl. tRNA-splicing ligase complex, and AD domain
APZ42_030794, APZ42_015355, EOG090X0ARU, EOG090X0IKX, APZ42_022149, APZ42_016044 -> tRNA-splicing ligase complex, and Schlafen family
APZ42_026539, APZ42_011828, APZ42_011480, APZ42_003070, EOG090X0LFN, APZ42_018668 -> Mixed, incl. Luc7-related, and PRP38 family
APZ42_029028, APZ42_026401, APZ42_025382, APZ42_022330, APZ42_020171, APZ42_018752 -> Mixed, incl. Positive regulation of actin cytoskeleton reorganization, and KIND domain
APZ42_021858, APZ42_029265, APZ42_011621, APZ42_032030, APZ42_029157, APZ42_019736, APZ42_018991, APZ42_018260, APZ42_017816, APZ42_016653 -> Mixed, incl. Response to symbiont, and GYF-like domain superfamily
APZ42_021858, APZ42_029265, APZ42_018260, APZ42_017816, APZ42_016653 -> Mixed, incl. Response to symbiont, and GYF-like domain superfamily
APZ42_023834, APZ42_026180, APZ42_023172, APZ42_021847, APZ42_014751, APZ42_034337, APZ42_018130, APZ42_021151, APZ42_018104, APZ42_022227, APZ42_013899, APZ42_026198, APZ42_032797, APZ42_023435, APZ42_015305, APZ42_022409, APZ42_011135, APZ42_013935, APZ42_015077, APZ42_022012, APZ42_000921, APZ42_011136, EOG090X07N7, APZ42_023677, APZ42_014494, APZ42_013766, APZ42_013510, APZ42_011717, APZ42_011031, APZ42_010899, APZ42_007055, APZ42_004553, APZ42_000930, APZ42_000925, APZ42_000924, APZ42_034056, APZ42_031077, APZ42_030621, APZ42_030202, APZ42_029205, APZ42_027333, APZ42_026668, APZ42_026545, APZ42_026406, APZ42_025285, APZ42_021442, APZ42_019609, APZ42_018133, APZ42_017958, APZ42_017648, APZ42_016953, APZ42_016627 -> Nuclear pore, and Nuclear RNA export factor
APZ42_023834, APZ42_026180, APZ42_023172, APZ42_021847, APZ42_034337, APZ42_018130, APZ42_021151, APZ42_018104, APZ42_022227, APZ42_013899, APZ42_026198, APZ42_023435, APZ42_015305, APZ42_022409, APZ42_011135, APZ42_013935, APZ42_015077, APZ42_022012, APZ42_000921, APZ42_011136, EOG090X07N7, APZ42_023677, APZ42_014494, APZ42_013766, APZ42_013510, APZ42_011717, APZ42_011031, APZ42_010899, APZ42_007055, APZ42_004553, APZ42_000930, APZ42_034056, APZ42_031077, APZ42_030621, APZ42_030202, APZ42_029205, APZ42_027333, APZ42_026668, APZ42_026545, APZ42_026406, APZ42_025285, APZ42_021442, APZ42_019609, APZ42_018133, APZ42_017958, APZ42_017648, APZ42_016953 -> Nuclear pore
APZ42_023834, APZ42_026180, APZ42_023172, APZ42_021847, APZ42_034337, APZ42_018130, APZ42_021151, APZ42_018104, APZ42_022227, APZ42_013899, APZ42_023435, APZ42_015305, APZ42_022409, APZ42_011135, APZ42_013935, APZ42_015077, APZ42_022012, APZ42_000921, APZ42_011136, EOG090X07N7, APZ42_014494, APZ42_013766, APZ42_013510, APZ42_011717, APZ42_011031, APZ42_010899, APZ42_007055, APZ42_004553, APZ42_000930, APZ42_031077, APZ42_030621, APZ42_030202, APZ42_029205, APZ42_027333, APZ42_026668, APZ42_026545, APZ42_026406, APZ42_019609, APZ42_018133, APZ42_017958, APZ42_017648, APZ42_016953 -> Transport of the SLBP independent Mature mRNA, and Nuclear RNA export factor
APZ42_023834, APZ42_026180, APZ42_023172, APZ42_021847, APZ42_034337, APZ42_018130, APZ42_021151, APZ42_018104, APZ42_022227, APZ42_023435, APZ42_015305, APZ42_022409, APZ42_011135, APZ42_015077, APZ42_022012, APZ42_000921, APZ42_011136, EOG090X07N7, APZ42_014494, APZ42_013766, APZ42_013510, APZ42_010899, APZ42_007055, APZ42_000930, APZ42_031077, APZ42_030621, APZ42_029205, APZ42_027333, APZ42_026668, APZ42_026545, APZ42_026406, APZ42_019609, APZ42_018133, APZ42_017958, APZ42_016953 -> Transport of the SLBP independent Mature mRNA
APZ42_023834, APZ42_026180, APZ42_023172, APZ42_021847, APZ42_034337, APZ42_021151, APZ42_018104, APZ42_022227, APZ42_023435, APZ42_015305, APZ42_022409, APZ42_011135, APZ42_015077, APZ42_000921, EOG090X07N7, APZ42_014494, APZ42_013510, APZ42_010899, APZ42_007055, APZ42_000930, APZ42_031077, APZ42_030621, APZ42_029205, APZ42_027333, APZ42_026668, APZ42_026545, APZ42_019609, APZ42_016953 -> Transport of the SLBP independent Mature mRNA
APZ42_023834, APZ42_026180, APZ42_023172, APZ42_021847, APZ42_034337, APZ42_018104, APZ42_022227, APZ42_023435, APZ42_015305, APZ42_022409, APZ42_011135, APZ42_015077, EOG090X07N7, APZ42_014494, APZ42_010899, APZ42_031077, APZ42_030621, APZ42_029205, APZ42_027333, APZ42_026668, APZ42_019609, APZ42_016953 -> Nuclear Pore Complex (NPC) Disassembly
APZ42_026180, APZ42_023172, APZ42_021847, APZ42_034337, APZ42_018104, APZ42_015305, APZ42_022409, APZ42_015077, EOG090X07N7, APZ42_014494, APZ42_010899, APZ42_030621, APZ42_029205, APZ42_027333, APZ42_026668, APZ42_019609 -> Nuclear pore outer ring, and Nuclear pore organization
APZ42_026180, APZ42_023172, APZ42_018104, APZ42_015305, APZ42_022409, APZ42_015077, EOG090X07N7, APZ42_014494, APZ42_030621, APZ42_027333, APZ42_026668 -> Nuclear pore outer ring, and Nuclear pore organization
APZ42_023172, APZ42_015305, APZ42_022409, EOG090X07N7, APZ42_014494, APZ42_030621 -> Nuclear pore outer ring
APZ42_023834, APZ42_023435, APZ42_011135, APZ42_031077, APZ42_016953 -> Nuclear pore organization, and Ran binding domain
APZ42_018130, APZ42_022012, APZ42_011136, APZ42_013766, APZ42_018133, APZ42_017958 -> Nuclear RNA export factor, and Nuclear pore central transport channel
APZ42_013899, APZ42_011717, APZ42_011031, APZ42_030202, APZ42_017648 -> Mixed, incl. Cse1, and Regulation of cellular response to hypoxia
